A KEGG organism pathway
Organism: Pseudomonas aeruginosa SCV20265 (Prokaryotes > Bacteria > other Gammaproteobacteria > Pseudomonas)
Genes are placed on KEGG's reference pathway by orthology. The organism may not use every step.

Reactions:
- L-Methionine => S-Adenosyl-L-methionine. Orthophosphate + Diphosphate + S-Adenosyl-L-methionine <=> ATP + L-Methionine + H2O (R00177, EC 2.5.1.6). Catalysed by S-adenosylmethionine synthetase: SCV20265_0575.
- cis-beta-D-Glucosyl-2-hydroxycinnamate => cis-2-Hydroxycinnamate. cis-beta-D-Glucosyl-2-hydroxycinnamate + H2O <=> cis-2-Hydroxycinnamate + D-Glucose (R04998, EC 3.2.1.21). Catalysed by beta-glucosidase: SCV20265_3684.
- 3-Dehydroshikimate => 3,5-Dehydroshikimate. 3-Dehydroshikimate + NADP+ <=> 3,5-Dehydroshikimate + NADPH + H+ (R12885, EC 1.1.1.25). Catalysed by shikimate dehydrogenase: SCV20265_0024.

This pathway is Biosynthesis of various plant secondary metabolites - Pseudomonas aeruginosa SCV20265.
KEGG pathway paes00999
Class: Metabolism > Biosynthesis of other secondary metabolites
